Organism: Billgrantia gudaonensis. Proteins placed by automatic annotation (unreviewed entries).

Sub-pathway: (S)-tetrahydrodipicolinate from L-aspartate
Step 1 of 4: aspartate kinase (EC 2.7.2.4). Genes: SAMN04487954_103229 (A0A1G8RIV3), SAMN04487954_110118 (A0A1G8YJM7)
  L-aspartate + ATP = 4-phospho-L-aspartate + ADP [RHEA:23776]
Step 2 of 4: aspartate-semialdehyde dehydrogenase (EC 1.2.1.11). Genes: asd (SAMN04487954_104238, A0A1G8T9P3)
  L-aspartate 4-semialdehyde + phosphate + NADP(+) = 4-phospho-L-aspartate + NADPH + H(+) [RHEA:24284]
Step 3 of 4: 4-hydroxy-tetrahydrodipicolinate synthase (EC 4.3.3.7). Genes: dapA (SAMN04487954_105155, A0A1G8UEA3)
  L-aspartate 4-semialdehyde + pyruvate = (2S,4S)-4-hydroxy-2,3,4,5-tetrahydrodipicolinate + H2O + H(+) [RHEA:34171]
Step 4 of 4: 4-hydroxy-tetrahydrodipicolinate reductase (EC 1.17.1.8). Genes: dapB (SAMN04487954_11919, A0A1G9CVN7)
  (S)-2,3,4,5-tetrahydrodipicolinate + NADP(+) + H2O = (2S,4S)-4-hydroxy-2,3,4,5-tetrahydrodipicolinate + NADPH + H(+) [RHEA:35331]
  (S)-2,3,4,5-tetrahydrodipicolinate + NAD(+) + H2O = (2S,4S)-4-hydroxy-2,3,4,5-tetrahydrodipicolinate + NADH + H(+) [RHEA:35323]

Sub-pathway: LL-2,6-diaminopimelate from (S)-tetrahydrodipicolinate (succinylase route)
Step 1 of 3: 2,3,4,5-tetrahydropyridine-2,6-dicarboxylate N-succinyltransferase (EC 2.3.1.117). Genes: dapD (SAMN04487954_103300, A0A1G8RQU6)
  (S)-2,3,4,5-tetrahydrodipicolinate + succinyl-CoA + H2O = (S)-2-succinylamino-6-oxoheptanedioate + CoA [RHEA:17325]
Step 3 of 3: succinyl-diaminopimelate desuccinylase (EC 3.5.1.18). Genes: dapE (SAMN04487954_103301, A0A1G8RRA6)
  N-succinyl-(2S,6S)-2,6-diaminopimelate + H2O = (2S,6S)-2,6-diaminopimelate + succinate [RHEA:22608]

Sub-pathway: DL-2,6-diaminopimelate from LL-2,6-diaminopimelate
Step 1 of 1: diaminopimelate epimerase (EC 5.1.1.7). Genes: dapF (SAMN04487954_110104, A0A1G8YH48)
  (2S,6S)-2,6-diaminopimelate = meso-2,6-diaminopimelate [RHEA:15393]

Sub-pathway: L-lysine from DL-2,6-diaminopimelate
Step 1 of 1: diaminopimelate decarboxylase (EC 4.1.1.20). Genes: lysA (SAMN04487954_110105, A0A1G8YHH5)
  meso-2,6-diaminopimelate + H(+) = L-lysine + CO2 [RHEA:15101]

Pathway: L-lysine biosynthesis via DAP pathway (amino-acid biosynthesis) in Billgrantia gudaonensis.
